EMBL GEMs Halobacillus halophilus DSM 2266 type strain DSM 2266: Transport, Inner Membrane
Organism: Halobacillus halophilus DSM 2266 type strain DSM 2266
109 reactions and 35 genes.
The model file names no subsystems; reactions are grouped by the subsystem or pathway that their identifiers have in BiGG, VMH, KEGG or MetaCyc, so a group may be only a fragment of its pathway.

1. (R)-Propane-1,2-diol facilitated transport (periplasm) (12PPDRtpp)
   (R)-Propane-1,2-diol [periplasm] <=> (R)-Propane-1,2-diol [cytosol]

2. 2-Acyl-sn-glycero-3-phosphatidate (n-C14:1) transporter via facilitated diffusion (periplasm) (2AGPA141tipp)
   2-tetradec-7-enoyl-sn-glycerol 3-phosphate [periplasm] => 2-tetradec-7-enoyl-sn-glycerol 3-phosphate [cytosol]
   Genes: WP_014642958.1

3. 2-Acyl-sn-glycero-3-phosphoethanolamine (n-C12:0) transporter via facilitated diffusion (periplasm) (2AGPE120tipp)
   2-Acyl-sn-glycero-3-phosphoethanolamine (n-C12:0) [periplasm] => 2-Acyl-sn-glycero-3-phosphoethanolamine (n-C12:0) [cytosol]
   Genes: WP_014642958.1

4. 2-Acyl-sn-glycero-3-phosphoethanolamine (n-C14:0) transporter via facilitated diffusion (periplasm) (2AGPE140tipp)
   2-Acyl-sn-glycero-3-phosphoethanolamine (n-C14:0) [periplasm] => 2-Acyl-sn-glycero-3-phosphoethanolamine (n-C14:0) [cytosol]
   Genes: WP_014642958.1

5. 2-Acyl-sn-glycero-3-phosphoethanolamine (n-C14:1) transporter via facilitated diffusion (periplasm) (2AGPE141tipp)
   2-Acyl-sn-glycero-3-phosphoethanolamine (n-C14:1) [periplasm] => 2-Acyl-sn-glycero-3-phosphoethanolamine (n-C14:1) [cytosol]
   Genes: WP_014642958.1

6. 2-Acyl-sn-glycero-3-phosphoethanolamine (n-C16:0) transporter via facilitated diffusion (periplasm) (2AGPE160tipp)
   2-Acyl-sn-glycero-3-phosphoethanolamine (n-C16:0) [periplasm] => 2-Acyl-sn-glycero-3-phosphoethanolamine (n-C16:0) [cytosol]
   Genes: WP_014642958.1

7. 2-Acyl-sn-glycero-3-phosphoethanolamine (n-C16:1) transporter via facilitated diffusion (periplasm) (2AGPE161tipp)
   2-Acyl-sn-glycero-3-phosphoethanolamine (n-C16:1) [periplasm] => 2-Acyl-sn-glycero-3-phosphoethanolamine (n-C16:1) [cytosol]
   Genes: WP_014642958.1

8. 2-Acyl-sn-glycero-3-phosphoethanolamine (n-C18:0) transporter via facilitated diffusion (periplasm) (2AGPE180tipp)
   2-Acyl-sn-glycero-3-phosphoethanolamine (n-C18:0) [periplasm] => 2-Acyl-sn-glycero-3-phosphoethanolamine (n-C18:0) [cytosol]
   Genes: WP_014642958.1

9. 2-Acyl-sn-glycero-3-phosphoethanolamine (n-C18:1) transporter via facilitated diffusion (periplasm) (2AGPE181tipp)
   2-Acyl-sn-glycero-3-phosphoethanolamine (n-C18:1) [periplasm] => 2-Acyl-sn-glycero-3-phosphoethanolamine (n-C18:1) [cytosol]
   Genes: WP_014642958.1

10. 2-Acyl-sn-glycero-3-phosphoglycerol (n-C12:0) transporter via facilitated diffusion (periplasm) (2AGPG120tipp)
   2-Acyl-sn-glycero-3-phosphoglycerol (n-C12:0) [periplasm] => 2-Acyl-sn-glycero-3-phosphoglycerol (n-C12:0) [cytosol]
   Genes: WP_014642958.1

11. 2-Acyl-sn-glycero-3-phosphoglycerol (n-C14:0) transporter via facilitated diffusion (periplasm) (2AGPG140tipp)
   2-Acyl-sn-glycero-3-phosphoglycerol (n-C14:0) [periplasm] => 2-Acyl-sn-glycero-3-phosphoglycerol (n-C14:0) [cytosol]
   Genes: WP_014642958.1

12. 2-Acyl-sn-glycero-3-phosphoglycerol (n-C14:1) transporter via facilitated diffusion (periplasm) (2AGPG141tipp)
   2-Acyl-sn-glycero-3-phosphoglycerol (n-C14:1) [periplasm] => 2-Acyl-sn-glycero-3-phosphoglycerol (n-C14:1) [cytosol]
   Genes: WP_014642958.1

13. 2-Acyl-sn-glycero-3-phosphoglycerol (n-C16:0) transporter via facilitated diffusion (periplasm) (2AGPG160tipp)
   2-Acyl-sn-glycero-3-phosphoglycerol (n-C16:0) [periplasm] => 2-Acyl-sn-glycero-3-phosphoglycerol (n-C16:0) [cytosol]
   Genes: WP_014642958.1

14. 2-Acyl-sn-glycero-3-phosphoglycerol (n-C16:1) transporter via facilitated diffusion (periplasm) (2AGPG161tipp)
   2-Acyl-sn-glycero-3-phosphoglycerol (n-C16:1) [periplasm] => 2-Acyl-sn-glycero-3-phosphoglycerol (n-C16:1) [cytosol]
   Genes: WP_014642958.1

15. 2-Acyl-sn-glycero-3-phosphoglycerol (n-C18:0) transporter via facilitated diffusion (periplasm) (2AGPG180tipp)
   2-Acyl-sn-glycero-3-phosphoglycerol (n-C18:0) [periplasm] => 2-Acyl-sn-glycero-3-phosphoglycerol (n-C18:0) [cytosol]
   Genes: WP_014642958.1

16. 2-Acyl-sn-glycero-3-phosphoglycerol (n-C18:1) transporter via facilitated diffusion (periplasm) (2AGPG181tipp)
   2-Acyl-sn-glycero-3-phosphoglycerol (n-C18:1) [periplasm] => 2-Acyl-sn-glycero-3-phosphoglycerol (n-C18:1) [cytosol]
   Genes: WP_014642958.1

17. H+/Isovalerate symport (periplasm) (3MBt2pp)
   H+ [periplasm] + 3-Methylbutanoic acid [periplasm] => H+ [cytosol] + 3-Methylbutanoic acid [cytosol]
   Genes: WP_014644738.1

18. Na+/Isovalerate symport (periplasm) (3MBt4pp)
   Sodium [periplasm] + 3-Methylbutanoic acid [periplasm] => Sodium [cytosol] + 3-Methylbutanoic acid [cytosol]
   Genes: WP_014644738.1

19. 4-hydroxybenzoaldehyde transport in via proton symport  (periplasm) (4HBALDt2pp)
   H+ [periplasm] + 4-Hydroxybenzaldehyde [periplasm] => H+ [cytosol] + 4-Hydroxybenzaldehyde [cytosol]

20. 4 hydroxyphenylacetate transport in via proton symport periplasm (4HOXPACt2pp)
   H+ [periplasm] + 4-Hydroxyphenylacetate [periplasm] => H+ [cytosol] + 4-Hydroxyphenylacetate [cytosol]
   Genes: WP_014641993.1

21. Acetoacetate transport via proton symport  (periplasm) (ACACt2pp)
   Acetoacetate [periplasm] + H+ [periplasm] <=> Acetoacetate [cytosol] + H+ [cytosol]
   Genes: WP_014644474.1

22. Acetate reversible transport via proton symport (periplasm) (ACt2rpp)
   Acetate [periplasm] + H+ [periplasm] <=> Acetate [cytosol] + H+ [cytosol]
   Genes: WP_014644738.1

23. Na+/Acetate symport (periplasm) (ACt4pp)
   Acetate [periplasm] + Sodium [periplasm] <=> Acetate [cytosol] + Sodium [cytosol]
   Genes: WP_014644738.1

24. Adenosine transport in via proton symport (periplasm) (ADNt2pp)
   Adenosine [periplasm] + H+ [periplasm] <=> Adenosine [cytosol] + H+ [cytosol]
   Genes: WP_014642370.1

25. D-alanyl-D-alanine (DalaDala) transport via ABC system (periplasm) (ALAALAabcpp)
   ATP [cytosol] + H2O [cytosol] + D-Alanyl-D-alanine [periplasm] => ADP [cytosol] + D-Alanyl-D-alanine [cytosol] + H+ [cytosol] + Phosphate [cytosol]

26. Aspartate transport via proton symport (2 H) (periplasm) (ASPt2_2pp)
   L-Aspartate [periplasm] + 2 H+ [periplasm] => L-Aspartate [cytosol] + 2 H+ [cytosol]
   Genes: WP_014645220.1

27. L-aspartate transport in via proton symport (periplasm) (ASPt2pp)
   L-Aspartate [periplasm] + H+ [periplasm] => L-Aspartate [cytosol] + H+ [cytosol]
   Genes: WP_014645220.1

28. Butanol transport via proton symport (periplasm) (BTOHt2rpp)
   H+ [periplasm] + Butanol [periplasm] <=> H+ [cytosol] + Butanol [cytosol]

29. Butyrate transport via proton symport, reversible (periplasm) (BUTt2rpp)
   Butyrate (n-C4:0) [periplasm] + H+ [periplasm] <=> Butyrate (n-C4:0) [cytosol] + H+ [cytosol]
   Genes: WP_014644474.1 or WP_014644738.1

30. Butyrate transport via sodium symport (periplasm) (BUTt4pp)
   Butyrate (n-C4:0) [periplasm] + Sodium [periplasm] => Butyrate (n-C4:0) [cytosol] + Sodium [cytosol]
   Genes: WP_014644738.1

31. Benzaldehyde transport in via proton symport (periplasm) (BZALt2pp)
   H+ [periplasm] + Benzaldehyde [periplasm] => H+ [cytosol] + Benzaldehyde [cytosol]

32. Catechol transport via diffusion   periplasm (CATECHOLtpp)
   Catechol [periplasm] <=> Catechol [cytosol]

33. CO2 transporter via diffusion (periplasm) (CO2tpp)
   CO2 [periplasm] <=> CO2 [cytosol]
   Genes: none (spontaneous)

34. L-carnitine outward transport (H+ antiport) (CRNt2rpp)
   L-Carnitine [periplasm] + H+ [periplasm] <=> L-Carnitine [cytosol] + H+ [cytosol]

35. L-cysteine export via facilitated transport (CYStpp)
   L-Cysteine [cytosol] => L-Cysteine [periplasm]
   Genes: WP_014641560.1

36. Cytidine transport in via proton symport (periplasm) (CYTDt2pp)
   Cytidine [periplasm] + H+ [periplasm] <=> Cytidine [cytosol] + H+ [cytosol]
   Genes: WP_014642370.1

37. Deoxyadenosine transport in via proton symport (periplasm) (DADNt2pp)
   Deoxyadenosine [periplasm] + H+ [periplasm] => Deoxyadenosine [cytosol] + H+ [cytosol]
   Genes: WP_014642370.1

38. D-alanine transport in via proton symport (periplasm) (DALAt2pp)
   D-Alanine [periplasm] + H+ [periplasm] => D-Alanine [cytosol] + H+ [cytosol]

39. D-arabinose transport via proton antiport (periplasm) (DARBt3ipp)
   H+ [periplasm] + D Arabinose [cytosol] => H+ [cytosol] + D Arabinose [periplasm]
   Genes: WP_014644192.1 or WP_014645322.1

40. Deoxycytidine transport in via proton symport (periplasm) (DCYTt2pp)
   Deoxycytidine [periplasm] + H+ [periplasm] => Deoxycytidine [cytosol] + H+ [cytosol]
   Genes: WP_014642370.1

41. Deoxyuridine transport in via proton symport (periplasm) (DURIt2pp)
   Deoxyuridine [periplasm] + H+ [periplasm] => Deoxyuridine [cytosol] + H+ [cytosol]
   Genes: WP_014642370.1

42. Ethanol reversible transport via diffusion (periplasm) (ETOHtrpp)
   Ethanol [periplasm] <=> Ethanol [cytosol]
   Genes: none (spontaneous)

43. Enterochelin transport (secretion) (FEENTERtpp)
   Enterochelin [cytosol] + H+ [periplasm] => H+ [cytosol] + Enterochelin [periplasm]
   Genes: WP_014645222.1

44. Fumarate transport via proton symport (2 H) (periplasm) (FUMt2_2pp)
   Fumarate [periplasm] + 2 H+ [periplasm] => Fumarate [cytosol] + 2 H+ [cytosol]
   Genes: WP_014645220.1

45. D-gluconate transport via proton symport, reversible (periplasm) (GLCNt2rpp)
   D-Gluconate [periplasm] + H+ [periplasm] <=> D-Gluconate [cytosol] + H+ [cytosol]
   Genes: WP_014641781.1

46. L-glutamate transport via proton symport, reversible (periplasm) (GLUt2rpp)
   L-Glutamate [periplasm] + H+ [periplasm] <=> L-Glutamate [cytosol] + H+ [cytosol]
   Genes: WP_014645220.1

47. 4-aminobutyrate/glutamate antiport (periplasm) (GLUABUTt7pp)
   4-Aminobutanoate [cytosol] + L-Glutamate [periplasm] <=> L-Glutamate [cytosol] + 4-Aminobutanoate [periplasm]

48. 4-aminobutyrate transport in via proton symport (periplasm) (ABUTt2pp)
   4-Aminobutanoate [periplasm] + H+ [periplasm] => 4-Aminobutanoate [cytosol] + H+ [cytosol]
   Genes: WP_014643673.1

49. Sn-Glycerol 3-phosphate transport via ABC system (periplasm) (GLYC3Pabcpp), EC 3.6.3.20
   ATP [cytosol] + H2O [cytosol] + Glycerol 3-phosphate [periplasm] => ADP [cytosol] + Glycerol 3-phosphate [cytosol] + H+ [cytosol] + Phosphate [cytosol]

50. Glycerol-3-phosphate : phosphate antiporter (periplasm) (GLYC3Pt6pp)
   Phosphate [cytosol] + Glycerol 3-phosphate [periplasm] => Glycerol 3-phosphate [cytosol] + Phosphate [periplasm]

51. Guanosine transport in via proton symport (periplasm) (GSNt2pp)
   Guanosine [periplasm] + H+ [periplasm] => Guanosine [cytosol] + H+ [cytosol]

52. Glutathione export via ABC system (cytoplasm to periplasm) (GTHRDabc2pp)
   ATP [cytosol] + Reduced glutathione [cytosol] + H2O [cytosol] => ADP [cytosol] + H+ [cytosol] + Phosphate [cytosol] + Reduced glutathione [periplasm]
   Genes: WP_014642384.1

53. H2O transport via diffusion (periplasm) (H2Otpp)
   H2O [periplasm] <=> H2O [cytosol]
   Genes: none (spontaneous)

54. Hexanoate transport via proton symport, reversible (periplasm) (HEXt2rpp)
   H+ [periplasm] + Hexanoate (n-C6:0) [periplasm] <=> H+ [cytosol] + Hexanoate (n-C6:0) [cytosol]
   Genes: WP_014644474.1

55. L-histidine reversible transport via proton symport (periplasm) (HISt2rpp)
   H+ [periplasm] + L-Histidine [periplasm] <=> H+ [cytosol] + L-Histidine [cytosol]
   Genes: WP_014643673.1

56. Na+/myo-inositol symporter (periplasm) (INOSTt4pp)
   Myo-Inositol [periplasm] + Sodium [periplasm] => Myo-Inositol [cytosol] + Sodium [cytosol]
   Genes: WP_014645270.1

57. Malate transport via proton symport (2 H) (periplasm) (MALt2_2pp)
   2 H+ [periplasm] + L-Malate [periplasm] => 2 H+ [cytosol] + L-Malate [cytosol]
   Genes: WP_014645220.1

58. Methanol reversible transport via diffusion (periplasm) (MEOHtrpp)
   Methanol [periplasm] <=> Methanol [cytosol]
   Genes: none (spontaneous)

59. Manganese (Mn+2) transport in via proton symport (periplasm) (MNt2pp)
   H+ [periplasm] + Mn2+ [periplasm] => H+ [cytosol] + Mn2+ [cytosol]
   Genes: WP_014641854.1

60. Methanesulfonate transport via ABC system (periplasm) (MSO3abcpp)
   ATP [cytosol] + H2O [cytosol] + Methanesulfonate [periplasm] => ADP [cytosol] + H+ [cytosol] + Methanesulfonate [cytosol] + Phosphate [cytosol]
   Genes: WP_014642290.1 and WP_014642291.1 and WP_014642292.1

61. Oxalate:Formate antiporter (periplasm) (OXFOt4pp)
   Formate [cytosol] + Oxalate [periplasm] <=> Oxalate [cytosol] + Formate [periplasm]
   Genes: WP_051005648.1

62. Phosphatidate transport via ABC system (n-C12:0, periplasm) (PA120abcpp)
   ATP [cytosol] + H2O [cytosol] + 1,2-didodecanoyl-sn-glycerol 3-phosphate [cytosol] => ADP [cytosol] + H+ [cytosol] + Phosphate [cytosol] + 1,2-didodecanoyl-sn-glycerol 3-phosphate [periplasm]
   Genes: WP_014642323.1 or WP_014643038.1 or WP_014645125.1

63. Phosphatidate transport via ABC system (n-C14:0, periplasm) (PA140abcpp)
   ATP [cytosol] + H2O [cytosol] + 1,2-ditetradecanoyl-sn-glycerol 3-phosphate [cytosol] => ADP [cytosol] + H+ [cytosol] + Phosphate [cytosol] + 1,2-ditetradecanoyl-sn-glycerol 3-phosphate [periplasm]
   Genes: WP_014642323.1 or WP_014643038.1 or WP_014645125.1

64. Phosphatidate transport via ABC system (n-C14:1, periplasm) (PA141abcpp)
   ATP [cytosol] + H2O [cytosol] + 1,2-ditetradec-7-enoyl-sn-glycerol 3-phosphate [cytosol] => ADP [cytosol] + H+ [cytosol] + Phosphate [cytosol] + 1,2-ditetradec-7-enoyl-sn-glycerol 3-phosphate [periplasm]
   Genes: WP_014642323.1 or WP_014643038.1 or WP_014645125.1

65. Phosphatidate transport via ABC system (n-C16:0, periplasm) (PA160abcpp)
   ATP [cytosol] + H2O [cytosol] + 1,2-dihexadecanoyl-sn-glycerol 3-phosphate [cytosol] => ADP [cytosol] + H+ [cytosol] + Phosphate [cytosol] + 1,2-dihexadecanoyl-sn-glycerol 3-phosphate [periplasm]
   Genes: WP_014642323.1 or WP_014643038.1 or WP_014645125.1

66. Phosphatidate transport via ABC system (n-C16:1, periplasm) (PA161abcpp)
   ATP [cytosol] + H2O [cytosol] + 1,2-dihexadec-9-enoyl-sn-glycerol 3-phosphate [cytosol] => ADP [cytosol] + H+ [cytosol] + Phosphate [cytosol] + 1,2-dihexadec-9-enoyl-sn-glycerol 3-phosphate [periplasm]
   Genes: WP_014642323.1 or WP_014643038.1 or WP_014645125.1

67. Phosphatidate transport via ABC system (n-C18:0, periplasm) (PA180abcpp)
   ATP [cytosol] + H2O [cytosol] + 1,2-dioctadecanoyl-sn-glycerol 3-phosphate [cytosol] => ADP [cytosol] + H+ [cytosol] + Phosphate [cytosol] + 1,2-dioctadecanoyl-sn-glycerol 3-phosphate [periplasm]
   Genes: WP_014642323.1 or WP_014643038.1 or WP_014645125.1

68. Phosphatidate transport via ABC system (n-C18:1, periplasm) (PA181abcpp)
   ATP [cytosol] + H2O [cytosol] + 1,2-dioctadec-11-enoyl-sn-glycerol 3-phosphate [cytosol] => ADP [cytosol] + H+ [cytosol] + Phosphate [cytosol] + 1,2-dioctadec-11-enoyl-sn-glycerol 3-phosphate [periplasm]
   Genes: WP_014642323.1 or WP_014643038.1 or WP_014645125.1

69. Phosphatidylethanolamine transport via ABC system (n-C12:0, periplasm) (PE120abcpp)
   ATP [cytosol] + H2O [cytosol] + Phosphatidylethanolamine (didodecanoyl, n-C12:0) [cytosol] => ADP [cytosol] + H+ [cytosol] + Phosphate [cytosol] + Phosphatidylethanolamine (didodecanoyl, n-C12:0) [periplasm]
   Genes: WP_014642255.1 or WP_014642323.1 or WP_014643038.1 or WP_014645125.1

70. Phosphatidylethanolamine transport via ABC system (n-C14:0, periplasm) (PE140abcpp)
   ATP [cytosol] + H2O [cytosol] + Phosphatidylethanolamine (ditetradecanoyl, n-C14:0) [cytosol] => ADP [cytosol] + H+ [cytosol] + Phosphate [cytosol] + Phosphatidylethanolamine (ditetradecanoyl, n-C14:0) [periplasm]
   Genes: WP_014642323.1 or WP_014643038.1 or WP_014645125.1

71. Phosphatidylethanolamine transport via ABC system (n-C14:1, periplasm) (PE141abcpp)
   ATP [cytosol] + H2O [cytosol] + Phosphatidylethanolamine (ditetradec-7-enoyl, n-C14:1) [cytosol] => ADP [cytosol] + H+ [cytosol] + Phosphate [cytosol] + Phosphatidylethanolamine (ditetradec-7-enoyl, n-C14:1) [periplasm]
   Genes: WP_014642323.1 or WP_014643038.1 or WP_014645125.1

72. Phosphatidylethanolamine transport via ABC system (n-C16:0, periplasm) (PE160abcpp)
   ATP [cytosol] + H2O [cytosol] + Phosphatidylethanolamine (dihexadecanoyl, n-C16:0) [cytosol] => ADP [cytosol] + H+ [cytosol] + Phosphate [cytosol] + Phosphatidylethanolamine (dihexadecanoyl, n-C16:0) [periplasm]
   Genes: WP_014642255.1 or WP_014642323.1 or WP_014643038.1 or WP_014645125.1

73. Phosphatidylethanolamine transport via ABC system (n-C16:1, periplasm) (PE161abcpp)
   ATP [cytosol] + H2O [cytosol] + Phosphatidylethanolamine (dihexadec-9enoyl, n-C16:1) [cytosol] => ADP [cytosol] + H+ [cytosol] + Phosphate [cytosol] + Phosphatidylethanolamine (dihexadec-9enoyl, n-C16:1) [periplasm]
   Genes: WP_014642255.1 or WP_014642323.1 or WP_014643038.1 or WP_014645125.1

74. Phosphatidylethanolamine transport via ABC system (n-C18:0, periplasm) (PE180abcpp)
   ATP [cytosol] + H2O [cytosol] + Phosphatidylethanolamine (dioctadecanoyl, n-C18:0) [cytosol] => ADP [cytosol] + H+ [cytosol] + Phosphate [cytosol] + Phosphatidylethanolamine (dioctadecanoyl, n-C18:0) [periplasm]
   Genes: WP_014642255.1 or WP_014642323.1 or WP_014643038.1 or WP_014645125.1

75. Phosphatidylethanolamine transport via ABC system (n-C18:1, periplasm) (PE181abcpp)
   ATP [cytosol] + H2O [cytosol] + Phosphatidylethanolamine (dioctadec-11-enoyl, n-C18:1) [cytosol] => ADP [cytosol] + H+ [cytosol] + Phosphate [cytosol] + Phosphatidylethanolamine (dioctadec-11-enoyl, n-C18:1) [periplasm]
   Genes: WP_014642255.1 or WP_014642323.1 or WP_014643038.1 or WP_014645125.1

76. Phosphatidylglycerol transport via ABC system (n-C12:0, periplasm) (PG120abcpp)
   ATP [cytosol] + H2O [cytosol] + Phosphatidylglycerol (didodecanoyl, n-C12:0) [cytosol] => ADP [cytosol] + H+ [cytosol] + Phosphate [cytosol] + Phosphatidylglycerol (didodecanoyl, n-C12:0) [periplasm]
   Genes: WP_014642323.1 or WP_014643038.1 or WP_014645125.1

77. Phosphatidylglycerol transport via ABC system (n-C14:0, periplasm) (PG140abcpp)
   ATP [cytosol] + H2O [cytosol] + Phosphatidylglycerol (ditetradecanoyl, n-C14:0) [cytosol] => ADP [cytosol] + H+ [cytosol] + Phosphate [cytosol] + Phosphatidylglycerol (ditetradecanoyl, n-C14:0) [periplasm]
   Genes: WP_014642323.1 or WP_014643038.1 or WP_014645125.1

78. Phosphatidylglycerol transport via ABC system (n-C14:1, periplasm) (PG141abcpp)
   ATP [cytosol] + H2O [cytosol] + Phosphatidylglycerol (ditetradec-7-enoyl, n-C14:1) [cytosol] => ADP [cytosol] + H+ [cytosol] + Phosphate [cytosol] + Phosphatidylglycerol (ditetradec-7-enoyl, n-C14:1) [periplasm]
   Genes: WP_014642323.1 or WP_014643038.1 or WP_014645125.1

79. Phosphatidylglycerol transport via ABC system (n-C16:0, periplasm) (PG160abcpp)
   ATP [cytosol] + H2O [cytosol] + Phosphatidylglycerol (dihexadecanoyl, n-C16:0) [cytosol] => ADP [cytosol] + H+ [cytosol] + Phosphate [cytosol] + Phosphatidylglycerol (dihexadecanoyl, n-C16:0) [periplasm]
   Genes: WP_014642323.1 or WP_014643038.1 or WP_014645125.1

80. Phosphatidylglycerol transport via ABC system (n-C16:1, periplasm) (PG161abcpp)
   ATP [cytosol] + H2O [cytosol] + Phosphatidylglycerol (dihexadec-9-enoyl, n-C16:1) [cytosol] => ADP [cytosol] + H+ [cytosol] + Phosphate [cytosol] + Phosphatidylglycerol (dihexadec-9-enoyl, n-C16:1) [periplasm]
   Genes: WP_014642323.1 or WP_014643038.1 or WP_014645125.1

81. Phosphatidylglycerol transport via ABC system (n-C18:0, periplasm) (PG180abcpp)
   ATP [cytosol] + H2O [cytosol] + Phosphatidylglycerol (dioctadecanoyl, n-C18:0) [cytosol] => ADP [cytosol] + H+ [cytosol] + Phosphate [cytosol] + Phosphatidylglycerol (dioctadecanoyl, n-C18:0) [periplasm]
   Genes: WP_014642323.1 or WP_014643038.1 or WP_014645125.1

82. Phosphatidylglycerol transport via ABC system (n-C18:1, periplasm) (PG181abcpp)
   ATP [cytosol] + H2O [cytosol] + Phosphatidylglycerol (dioctadec-11-enoyl, n-C18:1) [cytosol] => ADP [cytosol] + H+ [cytosol] + Phosphate [cytosol] + Phosphatidylglycerol (dioctadec-11-enoyl, n-C18:1) [periplasm]
   Genes: WP_014642323.1 or WP_014643038.1 or WP_014645125.1

83. Phosphatidylglycerophosphate transport via ABC system (n-C12:0, periplasm) (PGP120abcpp)
   ATP [cytosol] + H2O [cytosol] + Phosphatidylglycerophosphate (didodecanoyl, n-C12:0) [cytosol] => ADP [cytosol] + H+ [cytosol] + Phosphate [cytosol] + Phosphatidylglycerophosphate (didodecanoyl, n-C12:0) [periplasm]
   Genes: WP_014642255.1 or WP_014642323.1 or WP_014643038.1 or WP_014645125.1

84. Phosphatidylglycerophosphate transport via ABC system (n-C14:0, periplasm) (PGP140abcpp)
   ATP [cytosol] + H2O [cytosol] + Phosphatidylglycerophosphate (ditetradecanoyl, n-C14:0) [cytosol] => ADP [cytosol] + H+ [cytosol] + Phosphate [cytosol] + Phosphatidylglycerophosphate (ditetradecanoyl, n-C14:0) [periplasm]
   Genes: WP_014642323.1 or WP_014643038.1 or WP_014645125.1

85. Phosphatidylglycerophosphate transport via ABC system (n-C18:1, periplasm) (PGP181abcpp)
   ATP [cytosol] + H2O [cytosol] + Phosphatidylglycerophosphate (dioctadec-11-enoyl, n-C18:1) [cytosol] => ADP [cytosol] + H+ [cytosol] + Phosphate [cytosol] + Phosphatidylglycerophosphate (dioctadec-11-enoyl, n-C18:1) [periplasm]
   Genes: WP_014642255.1 or WP_014642323.1 or WP_014643038.1 or WP_014645125.1

86. Protoheme transport via ABC system (periplasm) (PHEMEabcpp), EC 3.6.3.41
   ATP [cytosol] + H2O [cytosol] + Protoheme [cytosol] => ADP [cytosol] + H+ [cytosol] + Phosphate [cytosol] + Protoheme [periplasm]
   Genes: WP_014643869.1 and WP_014643874.1 and WP_087946086.1

87. Pantothenate sodium symporter (periplasm) (PNTOt4pp)
   Sodium [periplasm] + (R)-Pantothenate [periplasm] => Sodium [cytosol] + (R)-Pantothenate [cytosol]
   Genes: WP_014643189.1

88. H+/Propionate symporter (periplasm) (PPAt2pp)
   H+ [periplasm] + Propionate (n-C3:0) [periplasm] => H+ [cytosol] + Propionate (n-C3:0) [cytosol]
   Genes: WP_014644738.1

89. Na+/Propionate symporter (periplasm) (PPAt4pp)
   Sodium [periplasm] + Propionate (n-C3:0) [periplasm] => Sodium [cytosol] + Propionate (n-C3:0) [cytosol]
   Genes: WP_014641888.1 or WP_014644738.1

90. Na+/Proline-L symporter (periplasm) (PROt4pp)
   Sodium [periplasm] + L-Proline [periplasm] => Sodium [cytosol] + L-Proline [cytosol]
   Genes: WP_014641888.1

91. Putrescine transport via ABC system (periplasm) (PTRCabcpp), EC 3.6.3.31
   ATP [cytosol] + H2O [cytosol] + Putrescine [periplasm] => ADP [cytosol] + H+ [cytosol] + Phosphate [cytosol] + Putrescine [cytosol]
   Genes: WP_014642104.1

92. Pyruvate reversible transport via proton symport (periplasm) (PYRt2rpp)
   H+ [periplasm] + Pyruvate [periplasm] <=> H+ [cytosol] + Pyruvate [cytosol]
   Genes: WP_014644738.1

93. Pyruvate transport via sodium symport (PYRt4pp)
   Sodium [periplasm] + Pyruvate [periplasm] => Sodium [cytosol] + Pyruvate [cytosol]
   Genes: WP_014644738.1

94. Spermidine transport out via proton antiport (periplasm) (SPMDt3pp)
   Spermidine [cytosol] + H+ [periplasm] => H+ [cytosol] + Spermidine [periplasm]
   Genes: WP_014642877.1 or (WP_014642836.1 and WP_014642877.1) or (WP_014642836.1 and WP_014642878.1)

95. Succinate transport via proton symport (2 H) (periplasm) (SUCCt2_2pp)
   2 H+ [periplasm] + Succinate [periplasm] => 2 H+ [cytosol] + Succinate [cytosol]
   Genes: WP_014645220.1

96. Sucrose transport via PEP:Pyr  (periplasm) (SUCptspp)
   Phosphoenolpyruvate [cytosol] + Sucrose [periplasm] => Pyruvate [cytosol] + Sucrose 6-phosphate [cytosol]
   Genes: WP_014644721.1

97. Taurine transport via ABC system (periplasm) (TAURabcpp), EC 3.6.3.36
   ATP [cytosol] + H2O [cytosol] + Taurine [periplasm] => ADP [cytosol] + H+ [cytosol] + Phosphate [cytosol] + Taurine [cytosol]
   Genes: WP_014642290.1 and WP_014642291.1 and WP_014642292.1

98. Thymidine transport in via proton symport (periplasm) (THMDt2pp)
   H+ [periplasm] + Thymidine [periplasm] <=> H+ [cytosol] + Thymidine [cytosol]
   Genes: WP_014642370.1

99. L-tyrosine reversible transport via proton symport (periplasm) (TYRt2rpp)
   H+ [periplasm] + L-Tyrosine [periplasm] <=> H+ [cytosol] + L-Tyrosine [cytosol]
   Genes: WP_014643673.1

100. UHBZ1t LPAREN pp RPAREN (UHBZ1t_pp)
   H+ [periplasm] + 4-Hydroxybenzoate [periplasm] <=> 4-Hydroxybenzoate [cytosol] + H+ [cytosol]

101. Uridine transport in via proton symport (periplasm) (URIt2pp)
   H+ [periplasm] + Uridine [periplasm] <=> H+ [cytosol] + Uridine [cytosol]
   Genes: WP_014642370.1

102. L-arabinose transport via proton symport (periplasm) (ARBt2rpp)
   L-Arabinose [periplasm] + H+ [periplasm] <=> L-Arabinose [cytosol] + H+ [cytosol]

103. L-arabinose transport via proton antiport (periplasm) (ARBt3ipp)
   L-Arabinose [cytosol] + H+ [periplasm] => H+ [cytosol] + L-Arabinose [periplasm]
   Genes: WP_014644192.1

104. Lactose transport via proton aniport (periplasm) (LCTSt3ipp)
   Lactose [cytosol] + H+ [periplasm] => H+ [cytosol] + Lactose [periplasm]
   Genes: WP_014644192.1

105. Lactose transport via proton symport (periplasm) (LCTStpp)
   H+ [periplasm] + Lactose [periplasm] <=> H+ [cytosol] + Lactose [cytosol]

106. Melibiose transport in via symport (periplasm) (MELIBt2pp)
   H+ [periplasm] + Melibiose [periplasm] => H+ [cytosol] + Melibiose [cytosol]
   Genes: WP_014644744.1

107. Melibiose transport in via antiport (periplasm) (MELIBt3ipp)
   Melibiose [cytosol] + H+ [periplasm] => H+ [cytosol] + Melibiose [periplasm]
   Genes: WP_014644192.1

108. L-threonine efflux transport via proton antiport (periplasm) (THRt2pp)
   L-Threonine [cytosol] + H+ [periplasm] => H+ [cytosol] + L-Threonine [periplasm]
   Genes: WP_014644522.1

109. L-threonine reversible transport via proton symport (periplasm) (THRt2rpp)
   H+ [periplasm] + L-Threonine [periplasm] <=> H+ [cytosol] + L-Threonine [cytosol]